RNA processing > organelle machinery > RNA modification > C-to-U RNA editing > PPR-type RNA editing factor activities > RNA editing factor (REME1)
Helianthus annuus, MapMan bin assignment (PLAZA 5.0)

Identifier: 16.11.3.3.4.23
Parent bin: RNA processing > organelle machinery > RNA modification > C-to-U RNA editing > PPR-type RNA editing factor activities

Genes assigned to this bin (1):
- HanXRQChr16g0515201
